N(7)-methylguanine-tRNA biosynthesis in Corticimicrobacter populi

Class: tRNA modification. Proteins placed by automatic annotation (unreviewed entries).

Member: tRNA (guanine(46)-N(7))-methyltransferase (EC 2.1.1.33). Genes: trmB (DD235_00145, A0A2V1K0K8)
  guanosine(46) in tRNA + S-adenosyl-L-methionine = N(7)-methylguanosine(46) in tRNA + S-adenosyl-L-homocysteine [RHEA:42708]
